# RNA degradation - Microbacterium maritypicum
KEGG pathway mliq03018
Organism: Microbacterium maritypicum (Prokaryotes > Bacteria > Actinomycetota > Microbacterium)
Derived from the reference map by orthology, which does not show that the pathway is active here.
Class: Genetic Information Processing > Folding, sorting and degradation

The correct processing, quality control and turnover of cellular RNA molecules are critical to many aspects in the expression of genetic information. In eukaryotes, two major pathways of mRNA decay exist and both pathways are initiated by poly(A) shortening of the mRNA. In the 5' to 3' pathway, this is followed by decapping which then permits the 5' to 3' exonucleolytic degradation of transcripts. In the 3' to 5' pathway, the exosome, a large multisubunit complex, plays a key role. The exosome exists in archaeal cells, too. In bacteria, endoribonuclease E, a key enzyme involved in RNA decay and processing, organizes a protein complex called degradosome. RNase E or R interacts with the phosphate-dependent exoribonuclease polynucleotide phosphorylase, DEAD-box helicases, and additional factors in the RNA-degrading complex.

[Genes]
NMQ05_07660: Rne/Rng family ribonuclease [K08300; EC 3.1.26.12]
eno (NMQ05_12215): phosphopyruvate hydratase [K01689; EC 4.2.1.11]
NMQ05_10365: polyribonucleotide nucleotidyltransferase [K00962; EC 2.7.7.8]
NMQ05_09500: DEAD/DEAH box helicase [K05592; EC 5.6.2.7]
recQ (NMQ05_02385): DNA helicase RecQ [K03654; EC 5.6.2.4]
NMQ05_05770: DEAD/DEAH box helicase [K03654; EC 5.6.2.4]
rho (NMQ05_10810): transcription termination factor Rho [K03628]
NMQ05_10300: ribonuclease J [K12574; EC 3.1.-.-]
dnaK (NMQ05_16880): molecular chaperone DnaK [K04043]
groL (NMQ05_13550): chaperonin GroEL [K04077; EC 5.6.1.7]
NMQ05_13750: RNA degradosome polyphosphate kinase [K00937; EC 2.7.4.1]
ppk2 (NMQ05_13615): polyphosphate kinase 2 [K22468; EC 2.7.4.34]
NMQ05_18075: CCA tRNA nucleotidyltransferase [K00974; EC 2.7.7.72, 3.1.3.-, 3.1.4.-]
